DNA replication in Metarhizium robertsii ARSEF 23

Class: Genetic information processing. Proteins placed by automatic annotation (unreviewed entries).

Member: ribonucleoside-diphosphate reductase (EC 1.17.4.1). Genes: MAA_08816 (E9F967)
  a 2'-deoxyribonucleoside 5'-diphosphate + [thioredoxin]-disulfide + H2O = a ribonucleoside 5'-diphosphate + [thioredoxin]-dithiol [RHEA:23252]
